S-adenosylmethioninamine biosynthesis in Aspergillus violaceofuscus CBS 115571

Class: Amine and polyamine biosynthesis. Proteins placed by automatic annotation (unreviewed entries).

Other members. Genes: BO99DRAFT_440359 (A0A2V5HF06)
